One subsystem of AGORA2 Achromobacter xylosoxidans ERR2221247, a genome-scale metabolic model of Achromobacter xylosoxidans ERR2221247, version 2.01: 17 reactions and 8 genes.

reaction | equation | compartment | EC | gene rule | PMID
oxidoreductase | 2-Octaprenyl-3-methyl-6-methoxy-1,4-benzoquinone + Nicotinamide adenine dinucleotide phosphate - reduced + O2 → Water + Nicotinamide adenine dinucleotide phosphate + 2-Octaprenyl-3-methyl-5-hydroxy-6-methoxy-1,4-benzoquinone | cytosol | 1.14.13.- | ERR2221247.contigs.RAST.CDS.1764 | -
3-demethylubiquinone-9 3-o-methyltransferase | S-Adenosyl-L-methionine + 2-Octaprenyl-3-methyl-5-hydroxy-6-methoxy-1,4-benzoquinone ⇌ S-Adenosyl-L-homocysteine + Ubiquinone-8 | cytosol | 2.1.1.64 | ERR2221247.contigs.RAST.CDS.5419 | -
S-adenosylmethione:2-demthylmenaquinone methyltransferase (menaquinone 7), reversed | S-Adenosyl-L-homocysteine + proton + Menaquinone 7 → 2-Demethylmenaquinone 7 + S-Adenosyl-L-methionine | cytosol | 2.1.1.163 | - | -
1,4-dihydroxy-2-naphthoate polyprenyltransferase | 2-Demethylmenaquinone 7 + Carbon dioxide + Nicotinamide adenine dinucleotide - reduced + Diphosphate → 1,4-Dihydroxy-2-naphthoate + all-trans-Heptaprenyl diphosphate + Nicotinamide adenine dinucleotide | cytosol | 2.5.1.74 | - | -
1,4-dihydroxy-2-naphthoate octaprenyltransferase | 1,4-Dihydroxy-2-naphthoate + proton + all-trans-Octaprenyl diphosphate → 2-Demethylmenaquinol 8 + Carbon dioxide + Diphosphate | cytosol | 2.5.1.74 | - | -
S-adenosylmethione:2-demthylmenaquinole methyltransferase (menaquinone 8) | 2-Demethylmenaquinol 8 + S-Adenosyl-L-methionine → S-Adenosyl-L-homocysteine + proton + Menaquinol 8 | cytosol | 2.1.1.163 | - | -
3-Dimethylubiquinonol 3-methyltransferase | 2-Octaprenyl-3-methyl-5-hydroxy-6-methoxy-1,4-benzoquinol + S-Adenosyl-L-methionine → S-Adenosyl-L-homocysteine + proton + Ubiquinol-8 | cytosol | 2.1.1.64 | - | -
2-octaprenyl-6-hydroxyphenol methylase | 2-Octaprenyl-6-hydroxyphenol + S-Adenosyl-L-methionine → 2-Octaprenyl-6-methoxyphenol + S-Adenosyl-L-homocysteine + proton | cytosol | 2.1.1.222, 2.1.1.64 | ERR2221247.contigs.RAST.CDS.5419 | -
2-octaprenyl-6-methoxyphenol hydroxylase | 2-Octaprenyl-6-methoxyphenol + O2 → 2-Octaprenyl-6-methoxy-1,4-benzoquinone + Water | cytosol | 1.14.13.- | ERR2221247.contigs.RAST.CDS.2909 | -
2-octaprenyl-6-methoxyphenol hydroxylase (anaerobic) | 2-Octaprenyl-6-methoxyphenol + 2 ATP + 3 Water + Nicotinamide adenine dinucleotide → 2-Octaprenyl-6-methoxy-1,4-benzoquinol + 2 ADP + 3 proton + Nicotinamide adenine dinucleotide - reduced + 2 hydrogenphosphate | cytosol | 1.14.13.- | - | -
2-Octaprenyl-6-methoxy-benzoquinol methylase | 2-Octaprenyl-6-methoxy-1,4-benzoquinol + S-Adenosyl-L-methionine → 2-Octaprenyl-3-methyl-6-methoxy- 1,4-benzoquinol + S-Adenosyl-L-homocysteine + proton | cytosol | 2.1.1.201 | - | -
2-Octaprenyl-3-methyl-6-methoxy-1,4-benzoquinol hydroxylase (anaerobic) | 2-Octaprenyl-3-methyl-6-methoxy- 1,4-benzoquinol + 2 ATP + 3 Water + Nicotinamide adenine dinucleotide → 2-Octaprenyl-3-methyl-5-hydroxy-6-methoxy-1,4-benzoquinol + 2 ADP + 3 proton + Nicotinamide adenine dinucleotide - reduced + 2 hydrogenphosphate | cytosol | 1.14.13.- | - | -
Chorismate pyruvate lyase | chorismate → 4-hydroxybenzoate + Pyruvate | cytosol | 4.1.3.40 | ERR2221247.contigs.RAST.CDS.205 | -
Hydroxybenzoate octaprenyltransferase | 4-hydroxybenzoate + all-trans-Octaprenyl diphosphate → 3-Octaprenyl-4-hydroxybenzoate + Diphosphate | cytosol | 2.5.1.39 | ERR2221247.contigs.RAST.CDS.3328 | -
Octaprenyl-hydroxybenzoate decarboxylase | 3-Octaprenyl-4-hydroxybenzoate + proton → 2-Octaprenylphenol + Carbon dioxide | cytosol | 4.1.1.- | ERR2221247.contigs.RAST.CDS.132 or ERR2221247.contigs.RAST.CDS.3632 | -
R04987 | 2-Octaprenylphenol + proton + Nicotinamide adenine dinucleotide phosphate - reduced + O2 → 2-Octaprenyl-6-hydroxyphenol + Water + Nicotinamide adenine dinucleotide phosphate | cytosol | 1.14.13.- | ERR2221247.contigs.RAST.CDS.1645 | -
2-Octaprenylphenol hydroxylase (anaerobic) | 2-Octaprenylphenol + 2 ATP + 3 Water + Nicotinamide adenine dinucleotide → 2-Octaprenyl-6-hydroxyphenol + 2 ADP + 3 proton + Nicotinamide adenine dinucleotide - reduced + 2 hydrogenphosphate | cytosol | - | - | -

Genes: ERR2221247.contigs.RAST.CDS.1764, ERR2221247.contigs.RAST.CDS.2909, ERR2221247.contigs.RAST.CDS.205, ERR2221247.contigs.RAST.CDS.5419, ERR2221247.contigs.RAST.CDS.3328, ERR2221247.contigs.RAST.CDS.1645, ERR2221247.contigs.RAST.CDS.132, ERR2221247.contigs.RAST.CDS.3632

Subsystem: Ubiquinone and other terpenoid-quinone biosynthesis